Siroheme biosynthesis in Chitinophaga dinghuensis

Class: Porphyrin-containing compound metabolism. Proteins placed by automatic annotation (unreviewed entries).

Sub-pathway: sirohydrochlorin from precorrin-2
Step 1 of 1: precorrin-2 dehydrogenase (EC 1.3.1.76). Genes: CLV59_103198 (A0A327W1S0)
  precorrin-2 + NAD(+) = sirohydrochlorin + NADH + 2 H(+) [RHEA:15613]
